FMN biosynthesis in Lactobacillus gasseri ATCC 33323 = JCM 1131

Class: Cofactor biosynthesis. Proteins placed by automatic annotation (unreviewed entries).

Sub-pathway: FMN from riboflavin (ATP route)
Step 1 of 1: riboflavin kinase (EC 2.7.1.26); FAD synthase (EC 2.7.7.2). Genes: LGAS_0817 (A0A805ZP08)
  riboflavin + ATP = FMN + ADP + H(+) [RHEA:14357]
  FMN + ATP + H(+) = FAD + diphosphate [RHEA:17237]
